Pathway: Glycerolipid metabolism - Chelatococcus daeguensis
KEGG pathway cdq00561
Organism: Chelatococcus daeguensis (Prokaryotes > Bacteria > Alphaproteobacteria > Chelatococcus)
The steps and any description are KEGG's general ones. This genome's genes are matched to them by orthology.
Class: Metabolism > Lipid metabolism

[Reactions]
- 1-Acyl-sn-glycerol 3-phosphate => Phosphatidate. Phosphatidate + CoA <=> 1-Acyl-sn-glycerol 3-phosphate + Acyl-CoA (R02241, EC 2.3.1.51). Catalysed by 1-acyl-sn-glycerol-3-phosphate acyltransferase: BOQ54_02815.
- Glycerol => sn-Glycerol 3-phosphate. ATP + Glycerol <=> ADP + sn-Glycerol 3-phosphate (R00847, EC 2.7.1.30). Catalysed by glycerol kinase: BOQ54_01290.
- Acyl phosphate + sn-Glycerol 3-phosphate => 1-Acyl-sn-glycerol 3-phosphate. Acyl phosphate + sn-Glycerol 3-phosphate <=> 1-Acyl-sn-glycerol 3-phosphate + Orthophosphate (R12241, EC 2.3.1.275). Catalysed by acyl phosphate:glycerol-3-phosphate acyltransferase: BOQ54_10610.
- 1,2-Diacyl-sn-glycerol => Phosphatidate. ATP + 1,2-Diacyl-sn-glycerol <=> ADP + Phosphatidate (R02240, EC 2.7.1.107). Catalysed by diacylglycerol kinase (ATP): BOQ54_07070.
- 1,2-Diacyl-sn-glycerol => 1,2-Diacyl-3-alpha-D-glucosyl-sn-glycerol. UDP-glucose + 1,2-Diacyl-sn-glycerol <=> UDP + 1,2-Diacyl-3-alpha-D-glucosyl-sn-glycerol (R10850, EC 2.4.1.337). Catalysed by 1,2-diacylglycerol 3-alpha-glucosyltransferase/glucuronosyltransferase: BOQ54_12195.
- D-Glyceraldehyde <=> D-Glycerate. D-Glyceraldehyde + NAD+ + H2O <=> D-Glycerate + NADH + H+ (R01752, EC 1.2.1.3). Catalysed by aldehyde dehydrogenase (NAD+): BOQ54_17645, BOQ54_10980, BOQ54_17310.
- D-Glycerate => 2-Phospho-D-glycerate. D-Glycerate + ATP <=> 2-Phospho-D-glycerate + ADP (R08572, EC 2.7.1.165). Catalysed by glycerate 2-kinase: BOQ54_14035.
- Acyl-[acyl-carrier protein] => Acyl phosphate. Acyl-[acyl-carrier protein] + Orthophosphate <=> Acyl phosphate + Acyl-carrier protein (R12240, EC 2.3.1.274). Catalysed by phosphate acyltransferase: BOQ54_08155.
